# Flagellar assembly - Legionella hackeliae
KEGG pathway lha02040
Organism: Legionella hackeliae (Prokaryotes > Bacteria > other Gammaproteobacteria > Legionella)
Projected from a reference pathway through KEGG orthologs, so not all of it need apply to this organism.
Class: Cellular Processes > Cell motility

Genes:
  fliE (LHA_2218): Flagellar hook-basal body complex protein fliE [K02408]
  LHA_2217: Flagellar MS-ring protein [K02409]
  fliG (LHA_2216): Flagellar motor switch protein FliG [K02410]
  LHA_2215: Flagellar assembly protein FliH [K02411]
  fliI (LHA_2214): Flagellum-specific ATP synthase [K02412; EC 7.4.2.8]
  LHA_2213: Flagellar protein FliJ [K02413]
  LHA_1464: protein of unknown function [K02414]
  fliM (LHA_2262): Flagellar motor switch protein FliM [K02416]
  LHA_2261: Flagellar motor switch protein FliN [K02417]
  fliO (LHA_2260): Flagellar assembly protein FliO [K02418]
  fliP (LHA_2259): Flagellar biosynthetic protein fliP [K02419]
  fliQ (LHA_2258): Flagellar biosynthetic protein FliQ [K02420]
  LHA_2257: Flagellar biosynthetic protein fliR [K02421]
  flhA (LHA_2255): putative flagellar export pore protein [K02400]
  flhB (LHA_2256): Flagellar biosynthetic protein FlhB [K02401]
  flgA (LHA_1415): Flagella basal body P-ring formation protein FlgA [K02386]
  flgB (LHA_2038): Flagellar basal-body rod protein flgB [K02387]
  flgC (LHA_2037): Flagellar basal-body rod protein flgC [K02388]
  flgD (LHA_2036): Flagellar basal-body rod modification protein FlgD [K02389]
  LHA_2532: Flagellar hook protein FlgE [K02390]
  flgE (LHA_2035): Flagellar hook protein FlgE [K02390]
  LHA_2034: Flagellar biosynthesis protein FlgF [K02391]
  flgG (LHA_2033): Flagellar basal-body rod protein flgG [K02392]
  flgH (LHA_2032): Flagellar L-ring protein [K02393]
  flgI (LHA_2031): flagellar basal body P-ring protein [K02394]
  flgJ (LHA_2030): Flagellar biosynthesis protein FlgJ [K02395]
  LHA_2029: conserved protein of unknown function [K02396]
  flgL (LHA_2028): Flagellar hook associated protein type 3 FlgL [K02397]
  LHA_3131: putative Sodium-type flagellar protein motY precursor [K21218]
  fla (LHA_1843): Flagellin [K02406]
  LHA_1845: conserved protein of unknown function [K02407]
  fliS (LHA_1846): B-type flagellar protein fliS [K02422]
  motA (LHA_2251): Flagellar motor protein MotA [K02556]
  motA (LHA_0921): Motility protein A [K02556]
  LHA_2250: conserved protein of unknown function [K02557]
  motB (LHA_0920): Motility protein B [K02557]
  LHA_1414: protein of unknown function [K02398]
  LHA_1413: Putative flagella synthesis protein FlgN [K02399]
  rpoD (LHA_0545): RNA polymerase sigma factor rpoD [K03086]
  fleQ (LHA_1278): FleQ protein [K10941]
  rpoN (LHA_0588): RNA polymerase sigma-54 factor [K03092]
  fleR (LHA_2219): Sigma-54 dependent response regulator FleR [K10943]
  fliA (LHA_2252): RNA polymerase sigma factor for flagellar operon [K02405]
